A KEGG organism pathway
Organism: Limnospira indica (Prokaryotes > Bacteria > Cyanobacteriota > Limnospira)
Derived from the reference map by orthology, which does not show that the pathway is active here.
Only part of this genome's gene assignments is listed here.

[Reactions]
- 15-cis-Phytoene => 15,9'-dicis-Phytofluene. 15-cis-Phytoene + Plastoquinone <=> 15,9'-dicis-Phytofluene + Plastoquinol (R09653, EC 1.3.5.5). Catalysed by 15-cis-phytoene desaturase: pds (H2674_13560).
- 15,9'-dicis-Phytofluene => 9,15,9'-tricis-zeta-Carotene. 15,9'-dicis-Phytofluene + Plastoquinone <=> 9,15,9'-tricis-zeta-Carotene + Plastoquinol (R09654, EC 1.3.5.5). Catalysed by 15-cis-phytoene desaturase: pds.
- 9,9'-dicis-zeta-Carotene => 7,9,9'-tricis-Neurosporene. 9,9'-dicis-zeta-Carotene + Quinone <=> 7,9,9'-tricis-Neurosporene + Hydroquinone (R09656, EC 1.3.5.6). Catalysed by zeta-carotene desaturase: zds (H2674_18710).
- 7,9,9'-tricis-Neurosporene => 7,9,7',9'-tetracis-Lycopene. 7,9,9'-tricis-Neurosporene + Quinone <=> 7,9,7',9'-tetracis-Lycopene + Hydroquinone (R09658, EC 1.3.5.6). Catalysed by zeta-carotene desaturase: zds.
- 7,9,7',9'-tetracis-Lycopene <=> Lycopene (R07512, EC 5.2.1.13). Catalysed by prolycopene isomerase: crtH (H2674_08015).
- all-trans-Phytofluene => all-trans-zeta-Carotene. all-trans-Phytofluene + Acceptor <=> all-trans-zeta-Carotene + Reduced acceptor (R04787, EC 1.3.5.5). Catalysed by 15-cis-phytoene desaturase: pds.
- all-trans-zeta-Carotene => all-trans-Neurosporene. all-trans-zeta-Carotene + Reduced acceptor + Oxygen <=> all-trans-Neurosporene + 2 H2O + Acceptor (R04798, EC 1.3.5.6). Catalysed by zeta-carotene desaturase: zds.
- all-trans-Neurosporene => Lycopene. all-trans-Neurosporene + Reduced acceptor + Oxygen <=> Lycopene + Acceptor + 2 H2O (R04800, EC 1.3.5.6). Catalysed by zeta-carotene desaturase: zds.
- 15-cis-Phytoene => all-trans-Phytofluene. all-trans-Phytoene + Acceptor <=> all-trans-Phytofluene + Reduced acceptor (R04786, EC 1.3.5.5). Catalysed by 15-cis-phytoene desaturase: pds.

Name of this pathway: Carotenoid biosynthesis - Limnospira indica
KEGG pathway lix00906
Class: Metabolism > Metabolism of terpenoids and polyketides
